Peptidoglycan biosynthesis in Subdoligranulum variabile DSM 15176

Class: Cell wall biogenesis. Proteins placed by automatic annotation (unreviewed entries).

Member: D-alanine--D-alanine ligase (EC 6.3.2.4). Genes: ddl (SUBVAR_06443, D1PPX6)
  2 D-alanine + ATP = D-alanyl-D-alanine + ADP + phosphate + H(+) [RHEA:11224]
Member: UDP-N-acetylmuramate dehydrogenase (EC 1.3.1.98). Genes: murB (SUBVAR_05035, D1PL00)
  UDP-N-acetyl-alpha-D-muramate + NADP(+) = UDP-N-acetyl-3-O-(1-carboxyvinyl)-alpha-D-glucosamine + NADPH + H(+) [RHEA:12248]
Member: glutamate racemase (EC 5.1.1.3). Genes: murI (SUBVAR_06444, D1PPX7)
  L-glutamate = D-glutamate [RHEA:12813]
Member: UDP-N-acetylmuramoyl-L-alanine--D-glutamate ligase (EC 6.3.2.9). Genes: murD (SUBVAR_05889, D1PNG8)
  UDP-N-acetyl-alpha-D-muramoyl-L-alanine + D-glutamate + ATP = UDP-N-acetyl-alpha-D-muramoyl-L-alanyl-D-glutamate + ADP + phosphate + H(+) [RHEA:16429]
Member: UDP-N-acetylglucosamine 1-carboxyvinyltransferase (EC 2.5.1.7). Genes: murA (SUBVAR_05414, D1PM56)
  phosphoenolpyruvate + UDP-N-acetyl-alpha-D-glucosamine = UDP-N-acetyl-3-O-(1-carboxyvinyl)-alpha-D-glucosamine + phosphate [RHEA:18681]
Member: UDP-N-acetylmuramate--L-alanine ligase (EC 6.3.2.8). Genes: murC (SUBVAR_05259, D1PLP2)
  UDP-N-acetyl-alpha-D-muramate + L-alanine + ATP = UDP-N-acetyl-alpha-D-muramoyl-L-alanine + ADP + phosphate + H(+) [RHEA:23372]
Member: peptidoglycan glycosyltransferase (EC 2.4.99.28). Genes: SUBVAR_05700 (D1PMY5)
  [GlcNAc-(1->4)-Mur2Ac(oyl-L-Ala-gamma-D-Glu-L-Lys-D-Ala-D-Ala)](n)-di-trans,octa-cis-undecaprenyl diphosphate + beta-D-GlcNAc-(1->4)-Mur2Ac(oyl-L-Ala-gamma-D-Glu-L-Lys-D-Ala-D-Ala)-di-trans,octa-cis-undecaprenyl diphosphate = [GlcNAc-(1->4)-Mur2Ac(oyl-L-Ala-gamma-D-Glu-L-Lys-D-Ala-D-Ala)](n+1)-di-trans,octa-cis-undecaprenyl diphosphate + di-trans,octa-cis-undecaprenyl diphosphate + H(+) [RHEA:23708]
Member: UDP-N-acetylmuramoyl-tripeptide--D-alanyl-D-alanine ligase (EC 6.3.2.10). Genes: murF (SUBVAR_05609, D1PMP6)
  D-alanyl-D-alanine + UDP-N-acetyl-alpha-D-muramoyl-L-alanyl-gamma-D-glutamyl-meso-2,6-diaminopimelate + ATP = UDP-N-acetyl-alpha-D-muramoyl-L-alanyl-gamma-D-glutamyl-meso-2,6-diaminopimeloyl-D-alanyl-D-alanine + ADP + phosphate + H(+) [RHEA:28374]
Member: phospho-N-acetylmuramoyl-pentapeptide-transferase (EC 2.7.8.13). Genes: mraY (SUBVAR_05608, D1PMP5)
  UDP-N-acetyl-alpha-D-muramoyl-L-alanyl-gamma-D-glutamyl-meso-2,6-diaminopimeloyl-D-alanyl-D-alanine + di-trans,octa-cis-undecaprenyl phosphate = di-trans,octa-cis-undecaprenyl diphospho-N-acetyl-alpha-D-muramoyl-L-alanyl-D-glutamyl-meso-2,6-diaminopimeloyl-D-alanyl-D-alanine + UMP [RHEA:28386]
Member: undecaprenyldiphospho-muramoylpentapeptide beta-N-acetylglucosaminyltransferase (EC 2.4.1.227). Genes: murG (SUBVAR_05606, D1PMP3)
  di-trans,octa-cis-undecaprenyl diphospho-N-acetyl-alpha-D-muramoyl-L-alanyl-D-glutamyl-meso-2,6-diaminopimeloyl-D-alanyl-D-alanine + UDP-N-acetyl-alpha-D-glucosamine = di-trans,octa-cis-undecaprenyl diphospho-[N-acetyl-alpha-D-glucosaminyl-(1->4)]-N-acetyl-alpha-D-muramoyl-L-alanyl-D-glutamyl-meso-2,6-diaminopimeloyl-D-alanyl-D-alanine + UDP + H(+) [RHEA:31227]
Other members. Genes: murE (SUBVAR_04280, D1PIW5), SUBVAR_04487 (D1PJG6), SUBVAR_05277 (D1PLR0), SUBVAR_05409 (D1PM51), murE (SUBVAR_07044, D1PRL5), SUBVAR_07055 (D1PRP7)
